Organism: Rattus norvegicus (translated from human by orthology)

Regulation collected from pathway and interaction resources:
1. [this gene product] acts on [this gene product] [HPRD, HPRD-phos, iPTMnet; PMID 17192257, 18212344, 18669648, 18691976, 20068231]
2. Foxp3 regulates transcription of [this gene product] [HTRIdb; PMID 20554955]
3. Binding partners, no direction known: A0A8I5ZSP3 [HINT, IntAct; PMID 35271311, 36931259]; App [HINT, InnateDB; PMID 21244100, 21832049]; Ywhaz [HINT, HPRD, IntAct, SPIKE; PMID 15161933, 33961781, 35271311, 36931259]

Target: A6IFX6
Identifier: A6IFX6